Pathway: Adherens junction - Numenius arquata (Eurasian curlew)
KEGG pathway narq04520
Organism: Numenius arquata (Eurasian curlew) (Eukaryotes > Animals > Birds > other Neoaves)
Genes are placed on KEGG's reference pathway by orthology. The organism may not use every step.
Only part of this genome's gene assignments is listed here.
Class: Cellular Processes > Cellular community - eukaryotes

Cell-cell adherens junctions (AJs), the most common type of intercellular adhesions, are important for maintaining tissue architecture and cell polarity and can limit cell movement and proliferation. At AJs, E-cadherin serves as an essential cell adhesion molecules (CAMs). The cytoplasmic tail binds beta-catenin, which in turn binds alpha-catenin. Alpha-catenin is associated with F-actin bundles directly and indirectly. The integrity of the cadherin-catenin complex is negatively regulated by phosphorylation of beta-catenin by receptor tyrosine kinases (RTKs) and cytoplasmic tyrosine kinases (Fer, Fyn, Yes, and Src), which leads to dissociation of the cadherin-catenin complex. Integrity of this complex is positively regulated by beta -catenin phosphorylation by casein kinase II, and dephosphorylation by protein tyrosine phosphatases. Changes in the phosphorylation state of beta-catenin affect cell-cell adhesion, cell migration and the level of signaling beta-catenin. Wnt signaling acts as a positive regulator of beta-catenin by inhibiting beta-catenin degradation, which stabilizes beta-catenin, and causes its accumulation. Cadherin may acts as a negative regulator of signaling beta-catenin as it binds beta-catenin at the cell surface and thereby sequesters it from the nucleus. Nectins also function as CAMs at AJs, but are more highly concentrated at AJs than E-cadherin. Nectins transduce signals through Cdc42 and Rac, which reorganize the actin cytoskeleton, regulate the formation of AJs, and strengthen cell-cell adhesion.

Interactions and regulation (reference wiring, genes placed by orthology):
  NECTIN3/NECTIN4/141478565 [NECTIN4] binds NECTIN3/NECTIN4/141478565 [NECTIN4].
  NECTIN3/NECTIN4/141478565 [NECTIN4] activates PARD3.
  NECTIN3/NECTIN4/141478565 [NECTIN4] acts indirectly on SRC.
  SRC activates FARP2 by phosphorylation.
  SRC acts indirectly on RAC1/RAC2.
  FARP2 activates CDC42.
  CDC42 activates WASL and IQGAP1.
  CDC42 acts indirectly on RAC1/RAC2.
  WASL activates ACTB/ACTG1/141470539 [ACTB_G1].
  ACTB/ACTG1/141470539 [ACTB_G1] binds ACTN1, VCL and CTNNA2/CTNNA3/CTNNA1.
  ACTN1 binds SSX2IP.
  SSX2IP binds AFDN.
  AFDN binds NECTIN3/NECTIN4/141478565 [NECTIN4].
  AFDN activates ACTB/ACTG1/141470539 [ACTB_G1].
  CTNNA2/CTNNA3/CTNNA1 binds ACTN1, VCL and CTNNB1.
  VCL binds SORBS1.
  SORBS1 binds AFDN.
  IQGAP1 activates ACTB/ACTG1/141470539 [ACTB_G1].
  RAC1/RAC2 activates IQGAP1 and the complex of WASF2 group (WASF2, WASF1, WASF3, 141464759 [WASF3]) + BAIAP2.
  The complex of WASF2 group + BAIAP2 activates ACTB/ACTG1/141470539 [ACTB_G1].
  CTNND1 activates RAC1/CDC42/RAC2.
  RAC1/CDC42/RAC2 inhibits IQGAP1.
  PTPRM activates CTNNB1 and CTNND1 by dephosphorylation.
  CDH1 binds CDH1 and CTNNB1.
  RHOA activates ACTB/ACTG1/141470539 [ACTB_G1].
  PTPRB activates CTNNB1 by dephosphorylation.
  PTPRF activates CTNNB1 by dephosphorylation.
  PTPN1 activates CTNNB1 by dephosphorylation.
  CTNND1 inhibits RHOA.
  TCF7/LEF1 binds CTNNB1.
  IGF1R inhibits CTNNB1 by phosphorylation.
  CTNNB1 activates CTNNB1.
  CDH1 dissociates from CDH1 and CTNNB1.
  FER inhibits CTNNB1 and CTNND1 by phosphorylation.
  FYN inhibits CTNNB1 and CTNND1 by phosphorylation.
  IQGAP1 inhibits CTNNB1.
  SRC inhibits CTNNB1 by phosphorylation.
  CTNNA2/CTNNA3/CTNNA1 dissociates from CTNNB1 and ACTB/ACTG1/141470539 [ACTB_G1].
  CTNNA2/CTNNA3/CTNNA1 binds AFDN.
  ACTB/ACTG1/141470539 [ACTB_G1] binds AFDN.
  CDH5 binds CDH5.
  CDH5 binds CTNNB1.
  CTNNB1 binds CCM2.
  CCM2 binds PDCD10.
  MET inhibits CTNND1 and CTNNB1 by phosphorylation.
  EGFR/ERBB2 inhibits CTNND1 and CTNNB1 by phosphorylation.
  EGFR/ERBB2 acts indirectly on MAPK1.
  MAPK1 acts indirectly on SNAI2.
  FGFR1 acts indirectly on SNAI1.
  TGFBR2/TGFBR1/141463306 [TGFBR2] acts indirectly on SNAI1 and the complex of 141477660 [SMAD4] + SMAD3.
  KRIT1 binds CCM2 and RAP1B.
  RAP1B binds RADIL.
  ARHGAP29 inhibits RHOA.
  RHOA activates ROCK1/ROCK2.
  ROCK1/ROCK2 activates MYL2/MYL9/MYL10 by phosphorylation.
  MAP3K7 activates NLK by phosphorylation.

Genes:
  CTNNB1 (141466852): catenin beta 1 [K02105]
  TCF7 (141470569): transcription factor 7 [K02620]
  PARD3 (141470753): partitioning defective protein 3 [K04237]
  EGFR (141463851): epidermal growth factor receptor [K04361; EC 2.7.10.1]
  FGFR1 (141475690): fibroblast growth factor receptor 1 [K04362; EC 2.7.10.1]
  MAPK1 (141472693): mitogen-activated protein kinase 1/3 [K04371; EC 2.7.11.24]
  141463306: TGF-beta receptor type-2 [K04388; EC 2.7.11.30]
  TGFBR2 (141466602): TGF-beta receptor type-2 [K04388; EC 2.7.11.30]
  RAC1 (141471754): Ras-related C3 botulinum toxin substrate 1 [K04392]
  CDC42 (141474031): cell division control protein 42 [K04393]
  MAP3K7 (141466948): mitogen-activated protein kinase kinase kinase 7 [K04427; EC 2.7.11.25]
  NLK (141473242): nemo like kinase [K04468; EC 2.7.11.24]
  LEF1 (141465090): lymphoid enhancer-binding factor 1 [K04492]
  EP300 (141462463): E1A/CREB-binding protein [K04498; EC 2.3.1.48]
  CREBBP (141471790): E1A/CREB-binding protein [K04498; EC 2.3.1.48]
  141477660: mothers against decapentaplegic homolog 4 isoform X1 [K04501]
  RHOA (141467254): Ras homolog gene family, member A [K04513]
  ROCK1 (141463719): Rho-associated protein kinase 1 [K04514; EC 2.7.11.39]
  INSR (141475492): insulin receptor [K04527; EC 2.7.10.1]
  TGFBR1 (141463940): TGF-beta receptor type-1 [K04674; EC 2.7.11.30]
  ERBB2 (141474743): receptor tyrosine-protein kinase erbB-2 [K05083; EC 2.7.10.1]
  IGF1R (141470408): insulin-like growth factor 1 receptor [K05087; EC 2.7.10.1]
  MET (141478945): proto-oncogene tyrosine-protein kinase Met [K05099; EC 2.7.10.1]
  BAIAP2 (141473083): BAI1-associated protein 2 [K05627]
  CDH1 (141471583): cadherin 1, type 1, E-cadherin [K05689]
  CTNND1 (141465838): catenin (cadherin-associated protein), delta 1 [K05690]
  CTNNA2 (141465081): catenin alpha [K05691]
  CTNNA3 (141469368): catenin alpha [K05691]
  CTNNA1 (141470011): catenin alpha [K05691]
  141470539: actin beta/gamma 1 [K05692]
  ACTB (141471865): actin beta/gamma 1 [K05692]
  ACTG1 (141472924): actin beta/gamma 1 [K05692]
  PTPRM (141463747): receptor-type tyrosine-protein phosphatase mu [K05693; EC 3.1.3.48]
  PTPRB (141476568): receptor-type tyrosine-protein phosphatase beta [K05694; EC 3.1.3.48]
  PTPRF (141468019): receptor-type tyrosine-protein phosphatase F [K05695; EC 3.1.3.48]
  PTPN1 (141470869): tyrosine-protein phosphatase non-receptor type 1 [K05696; EC 3.1.3.48]
  ACTN1 (141465242): actinin alpha 1/4 [K05699]
  VCL (141469688): vinculin [K05700]
  AFDN (141479743): afadin [K05702]
  FYN (141466608): tyrosine-protein kinase Fyn [K05703; EC 2.7.10.2]
  SRC (141471062): tyrosine-protein kinase Src [K05704; EC 2.7.10.2]
  SNAI2 (141463951): snail 2 [K05706]
  SNAI1 (141471037): snail 1 [K05707]
  WASF2 (141474316): WAS protein family, member 2 [K05748]
  WASF1 (141466575): WAS protein family, member 1 [K05753]
  FARP2 (141468165): FERM, RhoGEF and pleckstrin domain protein 2 [K06082]
  WASF3 (141463821): WAS protein family, member 3 [K06083]
  141464759: WAS protein family, member 3 [K06083]
  SSX2IP (141467655): synovial sarcoma, X breakpoint 2 interacting protein [K06085]
  SORBS1 (141469098): sorbin and SH3 domain containing protein 1 [K06086]
  CDH5 (141471376): cadherin 5, type 2, VE-cadherin [K06533]
  NECTIN3 (141468913): poliovirus receptor-related protein 3 [K06592]
  NECTIN4 (141475975): poliovirus receptor-related 4 [K06593]
  141478565: poliovirus receptor-related 4 [K06593]
  RAP1B (141462424): Ras-related protein Rap-1B [K07836]
  RAC2 (141462619): Ras-related C3 botulinum toxin substrate 2 [K07860]
  FER (141476890): tyrosine-protein kinase Fer [K08889; EC 2.7.10.2]
  MYL2 (141472663): myosin regulatory light chain 2 [K10351]
  MYL9 (141470729): myosin regulatory light chain 9 [K12755]
  MYL10 (141473178): myosin regulatory light chain 10 [K12756]
  IQGAP1 (141470287): Ras GTPase-activating-like protein IQGAP1 [K16848]
  ROCK2 (141468871): Rho-associated protein kinase 2 [K17388; EC 2.7.11.39]
  KRIT1 (141466335): Krev interaction trapped protein 1 [K17705]
  PDCD10 (141468300): programmed cell death protein 10 [K18269]
  ARHGAP29 (141467010): Rho GTPase-activating protein 29 [K20644]
  SMAD3 (141470313): mothers against decapentaplegic homolog 3 [K23605]
  WASL (141479173): neural Wiskott-Aldrich syndrome protein [K23612]
  CCM2 (141470972): cerebral cavernous malformations 2 [K26416]
  RADIL (141471871): Ras-associating and dilute domain-containing protein [K26418]
